# Citrate cycle (TCA cycle) - Aurantivibrio plasticivorans 4NK60-0013
KEGG pathway aplv00020
Organism: Aurantivibrio plasticivorans 4NK60-0013 (Prokaryotes > Bacteria > other Gammaproteobacteria > Cellvibrionales)
Derived from the reference map by orthology, which does not show that the pathway is active here.
Only part of this genome's gene assignments is listed here.
Class: Metabolism > Carbohydrate metabolism

[Reactions]
  Citrate <=> cis-Aconitate. Citrate <=> cis-Aconitate + H2O (R01325, EC 4.2.1.3). Catalysed by aconitate hydratase 2 / 2-methylisocitrate dehydratase: acnB (NBRC116180_18120).
  cis-Aconitate <=> Isocitrate. Isocitrate <=> cis-Aconitate + H2O (R01900, EC 4.2.1.3). Catalysed by aconitate hydratase 2 / 2-methylisocitrate dehydratase: acnB.
  Enzyme N6-(dihydrolipoyl)lysine <=> Enzyme N6-(lipoyl)lysine. Enzyme N6-(dihydrolipoyl)lysine + NAD+ <=> Enzyme N6-(lipoyl)lysine + NADH + H+ (R07618, EC 1.8.1.4). Catalysed by dihydrolipoyl dehydrogenase: lpdA (NBRC116180_20000).
  Succinyl-CoA <=> Succinate. ATP + Succinate + CoA <=> ADP + Orthophosphate + Succinyl-CoA (R00405, EC 6.2.1.5). Catalysed by succinyl-CoA synthetase alpha subunit: sucD (NBRC116180_19980); succinyl-CoA synthetase beta subunit: sucC (NBRC116180_19990).
